Organism: Lactuca sativa
Source: MapMan bin assignment (PLAZA 5.0)

Genes assigned to this bin (1):
- Lsat_1_v5_gn_8_14881

MapMan bin: RNA processing > mRNA silencing > miRNA pathway > miRNA uridylation and cytidylation > uridylyltransferase (HESO1)
Identifier: 16.9.2.9.1
Parent bin: RNA processing > mRNA silencing > miRNA pathway > miRNA uridylation and cytidylation
